AGORA2 Lactobacillus rhamnosus ERR2221226: Methionine and cysteine metabolism
Organism: Lactobacillus rhamnosus ERR2221226
16 reactions and 16 genes.
Reactions are grouped by the subsystem they have in other AGORA2 strains.

1. Methyltransferase (5MTHCYST), EC 2.1.1.-
   5 Methyltetrahydropteroyltri L glutamate + S-Adenosyl-L-homocysteine + H+ <=> S-Adenosyl-L-methionine + Tetrahydropteroyltri L glutamate  (cytoplasm)
   Genes: ERR2221226.contigs.RAST.CDS.1835

2. S-adenosylhomocysteine nucleosidase reversible (AHCYSNS_r), EC 3.2.2.9
   S-Adenosyl-L-homocysteine + H2O <=> Adenine + S-Ribosyl-L-homocysteine  (cytoplasm)
   Genes: ERR2221226.contigs.RAST.CDS.2729 and ERR2221226.contigs.RAST.CDS.2729

3. S-ribosylhomocysteine cleavage enzyme (RHCCE), EC 4.4.1.21
   S-Ribosyl-L-homocysteine => 4,5-dihydroxy-2,3-pentanedione + L-homocysteine  (cytoplasm)
   Genes: ERR2221226.contigs.RAST.CDS.227

4. Cystathionine Beta-Synthase (CYSTS), EC 4.2.1.22
   L-homocysteine + L-serine => L-cystathionine + H2O  (cytoplasm)
   Genes: ERR2221226.contigs.RAST.CDS.3

5. Cystathionine G-Lyase (CYSTGL), EC 4.4.1.1
   L-cystathionine + H2O => 2-Oxobutanoate + L-cysteine + Ammonium  (cytoplasm)
   Genes: ERR2221226.contigs.RAST.CDS.1813 or ERR2221226.contigs.RAST.CDS.2

6. Cysteine Desulfhydrase (CYSDS), EC 4.4.1.1
   L-cysteine + H2O => Hydrogen sulfide + Ammonium + Pyruvate  (cytoplasm)
   Genes: ERR2221226.contigs.RAST.CDS.2 or ERR2221226.contigs.RAST.CDS.1813 or ERR2221226.contigs.RAST.CDS.1081

7. cysteine synthase (CYSS), EC 2.5.1.47
   O-Acetyl-L-serine + Hydrogen sulfide => Acetate + L-cysteine + H+  (cytoplasm)
   Genes: ERR2221226.contigs.RAST.CDS.1810

8. cysteine synthase (Thiosulfate) (CYSS3r), EC 2.5.1.47
   O-Acetyl-L-serine + Reduced thioredoxin + thiosulfate(2-) <=> Acetate + L-cysteine + H+ + Sulfite + Oxidized thioredoxin  (cytoplasm)
   Genes: ERR2221226.contigs.RAST.CDS.1810

9. L-methionine-S-oxide reductase, reversible (METSOXR1r), EC 1.8.4.13, 1.8.4.14
   L-Methionine Sulfoxide + Reduced thioredoxin <=> H2O + L-methionine + Oxidized thioredoxin  (cytoplasm)
   Genes: ERR2221226.contigs.RAST.CDS.2649 or ERR2221226.contigs.RAST.CDS.2829

10. Methionine Adenosyltransferase (METAT), EC 2.5.1.6
   ATP + H2O + L-methionine => S-Adenosyl-L-methionine + phosphate + Diphosphate  (cytoplasm)
   Genes: ERR2221226.contigs.RAST.CDS.1099

11. cystathionine b-lyase (CYSTL), EC 4.4.1.8
   L-cystathionine + H2O => L-homocysteine + Ammonium + Pyruvate  (cytoplasm)
   Genes: ERR2221226.contigs.RAST.CDS.1081

12. 5 methyltetrahydropteroyltriglutamate homocysteine S methyltransferase (MTHPTGHM), EC 2.1.1.14
   5 Methyltetrahydropteroyltri L glutamate + L-homocysteine => L-methionine + Tetrahydropteroyltri L glutamate  (cytoplasm)
   Genes: ERR2221226.contigs.RAST.CDS.1835

13. homoserine O-succinyltransferase (HSST), EC 2.3.1.46
   L-homoserine + Succinyl-CoA => CoA + O-Succinyl-L-homoserine  (cytoplasm)
   Genes: ERR2221226.contigs.RAST.CDS.1809

14. Serine acetyltransferase (EC 2.3.1.30) (SERATi)
   Acetyl-CoA + L-serine => O-Acetyl-L-serine + CoA  (cytoplasm)
   Genes: ERR2221226.contigs.RAST.CDS.1

15. 2-keto-4-methylthiobutyrate transamination (UNK3), EC 2.6.1.5, 2.6.1.57
   2-keto-4-methylthiobutyrate + L-glutamate => 2-Oxoglutarate + L-methionine  (cytoplasm)
   Genes: ERR2221226.contigs.RAST.CDS.59

16. L-Serine Ammonia-Lyase Ec:4.3.1.17 (r0060)
   L-serine => Ammonium + Pyruvate  (cytoplasm)
   Genes: ERR2221226.contigs.RAST.CDS.2646 and ERR2221226.contigs.RAST.CDS.2647

Genes: ERR2221226.contigs.RAST.CDS.1835, ERR2221226.contigs.RAST.CDS.2729, ERR2221226.contigs.RAST.CDS.2, ERR2221226.contigs.RAST.CDS.1813, ERR2221226.contigs.RAST.CDS.1081, ERR2221226.contigs.RAST.CDS.1810, ERR2221226.contigs.RAST.CDS.3, ERR2221226.contigs.RAST.CDS.1809, ERR2221226.contigs.RAST.CDS.1099, ERR2221226.contigs.RAST.CDS.2649, ERR2221226.contigs.RAST.CDS.2829, ERR2221226.contigs.RAST.CDS.227, ERR2221226.contigs.RAST.CDS.1, ERR2221226.contigs.RAST.CDS.59, ERR2221226.contigs.RAST.CDS.2646, ERR2221226.contigs.RAST.CDS.2647